UDP-4-deoxy-4-formamido-beta-L-arabinose biosynthesis in Pseudomonas laurylsulfatiphila

Class: Nucleotide-sugar biosynthesis. Proteins placed by automatic annotation (unreviewed entries).

Sub-pathway: UDP-4-deoxy-4-formamido-beta-L-arabinose from UDP-alpha-D-glucuronate
Step 1 of 3: UDP-4-amino-4-deoxy-L-arabinose formyltransferase (EC 2.1.2.13); UDP-glucuronic acid oxidase (UDP-4-keto-hexauronic acid decarboxylating) (EC 1.1.1.305). Genes: arnA (CD175_06800, A0A2S6FPD9)
  UDP-4-amino-4-deoxy-beta-L-arabinose + (6R)-10-formyltetrahydrofolate = UDP-4-deoxy-4-formamido-beta-L-arabinose + (6S)-5,6,7,8-tetrahydrofolate + H(+) [RHEA:24706]
  UDP-alpha-D-glucuronate + NAD(+) = UDP-beta-L-threo-pentopyranos-4-ulose + CO2 + NADH [RHEA:24702]
Step 2 of 3: UDP-4-amino-4-deoxy-L-arabinose aminotransferase (EC 2.6.1.87). Genes: arnB (CD175_06790, A0A2S6FP30)
  UDP-4-amino-4-deoxy-beta-L-arabinose + 2-oxoglutarate = UDP-beta-L-threo-pentopyranos-4-ulose + L-glutamate [RHEA:24710]
